A KEGG organism pathway
Organism: Sorangium sp. So ce836 (Prokaryotes > Bacteria > Myxococcota > Sorangium)
The steps and any description are KEGG's general ones. This genome's genes are matched to them by orthology.
Only part of this genome's gene assignments is listed here.

## Reaction sequence 1 (genes listed for only part of it)
1) L-Valine <=> 3-Methyl-2-oxobutanoic acid. L-Valine + 2-Oxoglutarate <=> 3-Methyl-2-oxobutanoic acid + L-Glutamate (R01214, EC 2.6.1.42). Catalysed by branched-chain amino acid aminotransferase: ilvE_1 (NQZ70_00385), dat_1 (NQZ70_00491), ilvE_2 (NQZ70_07472).
2) 3-Methyl-2-oxobutanoic acid => 2-Dehydropantoate. 5,10-Methylenetetrahydrofolate + 3-Methyl-2-oxobutanoic acid + H2O <=> Tetrahydrofolate + 2-Dehydropantoate (R01226, EC 2.1.2.11). Catalysed by 3-methyl-2-oxobutanoate hydroxymethyltransferase: panB (NQZ70_00671).
3) 2-Dehydropantoate <=> (R)-Pantoate. Reaction R02472.
4) New starting compound: L-Aspartate => beta-Alanine. L-Aspartate <=> beta-Alanine + CO2 (R00489, EC 4.1.1.11). Catalysed by aspartate 1-decarboxylase: panD (NQZ70_01424).
5) (R)-Pantoate + beta-Alanine => Pantothenate. ATP + (R)-Pantoate + beta-Alanine <=> AMP + Diphosphate + Pantothenate (R02473, EC 6.3.2.1). Catalysed by pantoate--beta-alanine ligase: panC (NQZ70_01252).

## Further reactions
- Pantetheine 4'-phosphate <=> Dephospho-CoA. ATP + Pantetheine 4'-phosphate <=> Diphosphate + Dephospho-CoA (R03035, EC 2.7.7.3). Catalysed by pantetheine-phosphate adenylyltransferase: coaD (NQZ70_02206).
- Pantothenate => D-4'-Phosphopantothenate. ATP + Pantothenate <=> ADP + D-4'-Phosphopantothenate (R03018, EC 2.7.1.33). Catalysed by type III pantothenate kinase: coaX (NQZ70_00536).
- 3-Aminopropanal => beta-Alanine. 3-Aminopropanal + NAD+ + H2O <=> beta-Alanine + NADH + H+ (R00904, EC 1.2.1.3). Catalysed by aldehyde dehydrogenase (NAD+): aldA (NQZ70_06437), betB (NQZ70_10528).
- Pantetheine 4'-phosphate <=> Dephospho-CoA. Dephospho-CoA + H2O <=> Pantetheine 4'-phosphate + AMP (R03036, EC 3.6.1.9). Catalysed by nucleoside triphosphate diphosphatase: mazG (NQZ70_06077).
- Pyruvate => (S)-2-Acetolactate. (S)-2-Acetolactate + CO2 <=> 2 Pyruvate (R00226, EC 2.2.1.6). Catalysed by acetolactate synthase I/III small subunit: ilvH (NQZ70_04678).
- (S)-2-Acetolactate => (R)-2,3-Dihydroxy-3-methylbutanoate. (R)-2,3-Dihydroxy-3-methylbutanoate + NADP+ <=> (S)-2-Acetolactate + NADPH + H+ (R04439, EC 1.1.1.86). Catalysed by ketol-acid reductoisomerase: ilvC (NQZ70_04679).
- (R)-2,3-Dihydroxy-3-methylbutanoate => 3-Methyl-2-oxobutanoic acid. (R)-2,3-Dihydroxy-3-methylbutanoate <=> 3-Methyl-2-oxobutanoic acid + H2O (R04441, EC 4.2.1.9). Catalysed by dihydroxy-acid dehydratase: ilvD (NQZ70_06849).
- 5,6-Dihydrouracil <=> Uracil. 5,6-Dihydrouracil + NAD+ <=> Uracil + NADH + H+ (R00977, EC 1.3.1.1). Catalysed by dihydropyrimidine dehydrogenase (NAD+) subunit PreT: gltD_2 (NQZ70_07784); dihydropyrimidine dehydrogenase (NAD+) subunit PreA: preA (NQZ70_07783).
- 5,6-Dihydrouracil => 3-Ureidopropionate. 5,6-Dihydrouracil + H2O <=> 3-Ureidopropionate (R02269, EC 3.5.2.2). Catalysed by dihydropyrimidinase: dht (NQZ70_07785).
- Pantetheine => Pantetheine 4'-phosphate. ATP + Pantetheine <=> ADP + Pantetheine 4'-phosphate (R02971, EC 2.7.1.33). Catalysed by type III pantothenate kinase: coaX.
- N-((R)-Pantothenoyl)-L-cysteine => (R)-4'-Phosphopantothenoyl-L-cysteine. ATP + N-((R)-Pantothenoyl)-L-cysteine <=> ADP + (R)-4'-Phosphopantothenoyl-L-cysteine (R04391, EC 2.7.1.33). Catalysed by type III pantothenate kinase: coaX.

This pathway is Pantothenate and CoA biosynthesis - Sorangium sp. So ce836.
KEGG pathway sorg00770
Class: Metabolism > Metabolism of cofactors and vitamins

## Modules complete in this genome
- Valine/isoleucine biosynthesis, pyruvate => valine / 2-oxobutanoate => isoleucine (M00019)
- Pyrimidine degradation, uracil => beta-alanine, thymine => 3-aminoisobutanoate (M00046)
- Coenzyme A biosynthesis, pantothenate => CoA (M00120)
